Organism: Yoonia sediminilitoris. Proteins placed by automatic annotation (unreviewed entries).

Sub-pathway: L-ectoine from L-aspartate 4-semialdehyde
Step 1 of 3: diaminobutyrate--2-oxoglutarate transaminase (EC 2.6.1.76). Genes: C8N45_102115 (A0A2T6KLL3)
  L-2,4-diaminobutanoate + 2-oxoglutarate = L-aspartate 4-semialdehyde + L-glutamate [RHEA:11160]
Step 3 of 3: ectoine synthase (EC 4.2.1.108). Genes: C8N45_13011 (A0A2T6K4H3)
  (2S)-4-acetamido-2-aminobutanoate = L-ectoine + H2O [RHEA:17281]

Pathway: ectoine biosynthesis (amine and polyamine biosynthesis) in Yoonia sediminilitoris.
